ABC transporters - Acetobacter orientalis
KEGG pathway aot02010
Organism: Acetobacter orientalis (Prokaryotes > Bacteria > Alphaproteobacteria > Acetobacter)
Derived from the reference map by orthology, which does not show that the pathway is active here.
Class: Environmental Information Processing > Membrane transport

[Interactions and regulation (reference wiring, genes placed by orthology)]
Sulfate/Thiosulfate is linked to the complex of AcetOri_orf00364 [cysA] + AcetOri_orf00363 [cysW] + AcetOri_orf00362 [cysU] (relation type not given).
Orthophosphate is linked to the complex of AcetOri_orf02629 [pstB] + AcetOri_orf02630 [pstA] + AcetOri_orf02631 [pstC] + AcetOri_orf00101 [pstS]/AcetOri_orf03423 [pstS] (relation type not given).
Alkanesulfonate is linked to the complex of AcetOri_orf04288 [ssuB]/AcetOri_orf04316 [ssuB]/AcetOri_orf05051 [ssuB] + AcetOri_orf04287 [ssuC]/AcetOri_orf04315 [ssuC]/AcetOri_orf05050 [ssuC] + AcetOri_orf04290 [ssuA]/AcetOri_orf04312 [ssuA]/AcetOri_orf05049 [ssuA] (relation type not given).
Lipoprotein is linked to the complex of AcetOri_orf00997 [lolD] + AcetOri_orf00998 [lolC_E_F] (relation type not given).
Lipopolysaccharide is linked to the complex of AcetOri_orf01689 [lptB] + AcetOri_orf00771 [lptG]/AcetOri_orf00983 [lptG] + AcetOri_orf00769 [lptF]/AcetOri_orf00982 [lptF] (relation type not given).
Heme is linked to the complex of AcetOri_orf02706 [ccmA] + AcetOri_orf02707 [ccmB] + AcetOri_orf04937 [ccmC] (relation type not given).
Betaine/Choline/L-Proline is linked to AcetOri_orf00394 [proX] (relation type not given).
D-Methionine is linked to the complex of AcetOri_orf02658 [metN] + AcetOri_orf02660 [metI] + AcetOri_orf02655 [metQ] (relation type not given).
Urea is linked to the complex of AcetOri_orf00932 [urtE] + AcetOri_orf00933 [urtD] + AcetOri_orf00934 [urtC] + AcetOri_orf00935 [urtB] + AcetOri_orf00938 [urtA] (relation type not given).
Phospholipid is linked to the complex of AcetOri_orf01660 [mlaF]/AcetOri_orf03530 [mlaF]/AcetOri_orf04905 [mlaF] + AcetOri_orf01659 [mlaE]/AcetOri_orf03532 [mlaE]/AcetOri_orf04904 [mlaE] + AcetOri_orf02069 [mlaC]/AcetOri_orf02363 [mlaC] + AcetOri_orf00319 [mlaD]/AcetOri_orf02330 [mlaD]/AcetOri_orf04907 [mlaD] (relation type not given).

[Genes]
AcetOri_orf02239: sulfate transporter subunit [K23163]
AcetOri_orf00362: sulfate ABC transporter permease subunit CysT [K02046]
AcetOri_orf00363: sulfate transport system permease CysW [K02047]
AcetOri_orf00364: sulfate ABC transporter ATP-binding protein [K02045; EC 7.3.2.3]
AcetOri_orf04290: ABC transporter aliphatic sulphonate import [K15553]
AcetOri_orf04312: nitrate transport protein NrtA [K15553]
AcetOri_orf05049: nitrate ABC transporter substrate-binding protein [K15553]
AcetOri_orf04287: aliphatic sulfonates transporter permease [K15554]
AcetOri_orf04315: ABC transporter [K15554]
AcetOri_orf05050: nitrate ABC transporter permease [K15554]
AcetOri_orf04288: ABC transporter aliphatic sulfonate transport [K15555; EC 7.6.2.14]
AcetOri_orf04316: ABC transporter [K15555; EC 7.6.2.14]
AcetOri_orf05051: ABC transporter [K15555; EC 7.6.2.14]
AcetOri_orf00394: glycine/betaine ABC transporter substrate-binding protein [K02002]
AcetOri_orf02069: ABC transporter toluene transporter auxiliary component Ttg1D/Ttg2D [K07323]
AcetOri_orf02363: toluene transporter [K07323]
AcetOri_orf00319: organic solvent ABC transporter substrate-binding protein [K02067]
AcetOri_orf02330: outer membrane lipid asymmetry maintenance protein MlaD [K02067]
AcetOri_orf03527: paraquat-inducible protein
AcetOri_orf04907: ABC transporter substrate-binding protein [K02067]
AcetOri_orf01659: ABC transporter [K02066]
AcetOri_orf03532: ABC transporter [K02066]
AcetOri_orf04904: ABC transporter permease [K02066]
AcetOri_orf01660: ABC transporter [K02065]
AcetOri_orf03530: polyamine ABC transporter ATP-binding protein [K02065]
AcetOri_orf04905: ABC transporter ATP-binding protein [K02065]
AcetOri_orf00101: ABC transporter phosphate permease [K02040]
AcetOri_orf03423: phosphate ABC transporter substrate-binding protein PstS [K02040]
AcetOri_orf02631: phosphate ABC transporter permease subunit PstC [K02037]
AcetOri_orf02630: phosphate ABC transporter, permease protein PstA [K02038]
AcetOri_orf02629: ABC transporter phosphate permease PstB [K02036; EC 7.3.2.1]
AcetOri_orf02655: dioxygenase [K02073]
AcetOri_orf02660: ABC transporter permease [K02072]
AcetOri_orf02658: ABC transporter methionine import MetN [K02071]
AcetOri_orf00938: urea ABC transporter substrate-binding protein [K11959]
AcetOri_orf00935: branched-chain amino acid ABC transporter permease [K11960]
AcetOri_orf00934: urea ABC transporter permease subunit UrtC [K11961]
AcetOri_orf00933: ABC transporter ATP-binding protein [K11962]
AcetOri_orf00932: ABC transporter ATP-binding protein [K11963]
AcetOri_orf00998: multidrug ABC transporter substrate-binding protein [K09808]
AcetOri_orf00997: ABC transporter [K09810; EC 7.6.2.-]
AcetOri_orf04936: hypothetical protein Abor_014_235 [K02196]
AcetOri_orf04937: heme transporter [K02195]
AcetOri_orf02707: heme transporter [K02194]
AcetOri_orf02706: ABC transporter cytochrome c/heme export CcmA [K02193; EC 7.6.2.5]
AcetOri_orf00769: transporter [K07091]
AcetOri_orf00982: transporter [K07091]
AcetOri_orf00771: LPS export ABC transporter permease LptG [K11720]
AcetOri_orf00983: transporter [K11720]
AcetOri_orf01689: ABC transporter [K06861; EC 7.5.2.5]
AcetOri_orf00056: cell division protein FtsX [K09811]
AcetOri_orf00057: cell division protein FtsE [K09812]
AcetOri_orf00029: ABC transporter multidrug resistance [K11085; EC 7.5.2.6]
AcetOri_orf03515: ABC transporter [K11004]
AcetOri_orf01070: ABC transporter ATP-binding protein/permease [K24821]
AcetOri_orf00505: thiol reductant ABC exporter subunit CydC [K16012]
AcetOri_orf03336: thiol reductant ABC exporter subunit CydC [K16012]
AcetOri_orf00506: ABC transporter cysteine exporter CydD [K16013]
AcetOri_orf03338: thiol reductant ABC exporter subunit CydD [K16013]
